Tetrahydrofolate interconversion in Pedobacter lusitanus

Class: One-carbon metabolism. Proteins placed by automatic annotation (unreviewed entries).

Member: glycine hydroxymethyltransferase (EC 2.1.2.1). Genes: glyA (TH53_02610, A0A0D0GN66)
  (6R)-5,10-methylene-5,6,7,8-tetrahydrofolate + glycine + H2O = (6S)-5,6,7,8-tetrahydrofolate + L-serine [RHEA:15481]
Member: methylenetetrahydrofolate reductase (NADH) (EC 1.5.1.54); methylenetetrahydrofolate reductase [NAD(P)H] (EC 1.5.1.20). Genes: TH53_06425 (A0A0D0GL45)
  (6S)-5-methyl-5,6,7,8-tetrahydrofolate + NAD(+) = (6R)-5,10-methylene-5,6,7,8-tetrahydrofolate + NADH + H(+) [RHEA:19821]
Member: methylenetetrahydrofolate dehydrogenase (NADP(+)) (EC 1.5.1.5); methenyltetrahydrofolate cyclohydrolase (EC 3.5.4.9). Genes: folD (TH53_20710, A0A0D0GDK8)
  (6R)-5,10-methylene-5,6,7,8-tetrahydrofolate + NADP(+) = (6R)-5,10-methenyltetrahydrofolate + NADPH [RHEA:22812]
  (6R)-5,10-methenyltetrahydrofolate + H2O = (6R)-10-formyltetrahydrofolate + H(+) [RHEA:23700]
